Organism: Aquisediminimonas profunda DS48-3, genome GCF_019443285.1 (Alphaproteobacteria); 4 of 24 orthologous groups of one pathway present.

- CysG, Uroporphyrinogen-III C-methyltransferase (COG0007; EC 2.1.1.107): K0O24_RS07865 (WP_219895282.1, 261 aa)
- CobN, Cobalamin biosynthesis protein CobN, Mg-chelatase (COG1429; EC 6.6.1.2): K0O24_RS05545 (WP_219894886.1, 1212 aa)
- CobT2, Cobalamin biosynthesis cobaltochelatase CobT subunit (COG4547; EC 6.6.1.2): K0O24_RS01610 (WP_219894095.1, 608 aa)
- PduO, Cob(II)alamin adenosyltransferase (COG2096; EC 2.5.1.17): K0O24_RS04240 (WP_219894591.1, 188 aa)
Not found in this genome: CobF (COG2243), CobJ (COG1010), CobM (COG2875), CobK (COG2099), CobL (COG2241), CobL (COG2242), CobH (COG2082), CobB (COG1797), BtuR (COG2109), CobQ (COG1492), CbiB (COG1270), CobY (COG2266), CobU (COG2087), CobS (COG0368), CbiK (COG4822), SirB (COG2138), CbiG (COG2073), CbiD (COG1903), CobT (COG2038), CbiZ (COG1865)

Pathway or system: Cobalamine/B12 biosynthesis.
